Inositol phosphate metabolism in Colibacter massiliensis DSM 103304
Subsystem of AGORA2 Colibacter massiliensis DSM 103304, a genome-scale metabolic model of Colibacter massiliensis DSM 103304, version 2.01. It holds 5 reactions.

- myo-inositol + NAD+ => 2-Inosose + H+ + NADH in the cytosol. inositol 2 dehydrogenase (EC 1.1.1.18), no gene assigned.
- 2-Inosose => D-2,3-Diketo 4-deoxy-epi-inositol + H2O in the cytosol. 2-Inosose dehydratase (EC 4.2.1.44), no gene assigned.
- D-2,3-Diketo 4-deoxy-epi-inositol + H2O => 2-deoxy-5-keto-D-gluconic acid + H+ in the cytosol. D-2,3-Diketo 4-deoxy-epi-inositol dehydratase (EC 3.7.1), no gene assigned.
- ATP + 2-deoxy-5-keto-D-gluconic acid => ADP + 6-phosphonato-5-dehydro-2-deoxy-D-gluconate(3-) + H+ in the cytosol. 2-Deoxy-5-Keto-D-gluconate kinase (EC 2.7.1.92), no gene assigned.
- 6-phosphonato-5-dehydro-2-deoxy-D-gluconate(3-) => Dihydroxyacetone phosphate + 3-oxopropanoate in the cytosol. 2-Deoxy-5-keto-D-gluconate 6-phosphate aldolase (EC 4.1.2.29), no gene assigned.